Organism: Desulfonema ishimotonii. Proteins placed by automatic annotation (unreviewed entries).

Sub-pathway: chorismate from D-erythrose 4-phosphate and phosphoenolpyruvate
Step 1 of 7: 3-deoxy-7-phosphoheptulonate synthase (EC 2.5.1.54). Genes: DENIS_2397 (A0A401FWT5), DENIS_2400 (A0A401FWU4)
  D-erythrose 4-phosphate + phosphoenolpyruvate + H2O = 7-phospho-2-dehydro-3-deoxy-D-arabino-heptonate + phosphate [RHEA:14717]
Step 3 of 7: 3-dehydroquinate dehydratase (EC 4.2.1.10). Genes: aroQ (DENIS_2405, A0A401FWV6)
  3-dehydroquinate = 3-dehydroshikimate + H2O [RHEA:21096]
Step 4 of 7: shikimate dehydrogenase (NADP(+)) (EC 1.1.1.25). Genes: aroE (DENIS_2391, A0A401FWV0)
  shikimate + NADP(+) = 3-dehydroshikimate + NADPH + H(+) [RHEA:17737]
Step 5 of 7: shikimate kinase (EC 2.7.1.71). Genes: aroK (DENIS_2404, A0A401FWY7), aroK (DENIS_3823, A0A401G0T9)
  shikimate + ATP = 3-phosphoshikimate + ADP + H(+) [RHEA:13121]
Step 6 of 7: 3-phosphoshikimate 1-carboxyvinyltransferase (EC 2.5.1.19). Genes: aroA (DENIS_2390, A0A401FWT4)
  3-phosphoshikimate + phosphoenolpyruvate = 5-O-(1-carboxyvinyl)-3-phosphoshikimate + phosphate [RHEA:21256]
Step 7 of 7: chorismate synthase (EC 4.2.3.5). Genes: aroC (DENIS_2386, A0A401FWT8)
  5-O-(1-carboxyvinyl)-3-phosphoshikimate = chorismate + phosphate [RHEA:21020]

Pathway: chorismate biosynthesis (metabolic intermediate biosynthesis) in Desulfonema ishimotonii.
